Pantothenate and CoA biosynthesis - Shigella boydii CDC 3083-94 (serotype 18)
KEGG pathway sbc00770
Organism: Shigella boydii CDC 3083-94 (serotype 18) (Prokaryotes > Bacteria > Enterobacteria > Shigella)
The steps and any description are KEGG's general ones. This genome's genes are matched to them by orthology.
Class: Metabolism > Metabolism of cofactors and vitamins

Pantothenate biosynthesis, valine/L-aspartate => pantothenate (module M00119, complete in this genome)
1) L-Valine <=> 3-Methyl-2-oxobutanoic acid. L-Valine + 2-Oxoglutarate <=> 3-Methyl-2-oxobutanoic acid + L-Glutamate (R01214, EC 2.6.1.42). Catalysed by branched-chain amino acid aminotransferase: ilvE (SbBS512_E4150).
2) 3-Methyl-2-oxobutanoic acid => 2-Dehydropantoate. 5,10-Methylenetetrahydrofolate + 3-Methyl-2-oxobutanoic acid + H2O <=> Tetrahydrofolate + 2-Dehydropantoate (R01226, EC 2.1.2.11). Catalysed by 3-methyl-2-oxobutanoate hydroxymethyltransferase: panB (SbBS512_E0127).
3) 2-Dehydropantoate <=> (R)-Pantoate. (R)-Pantoate + NADP+ <=> 2-Dehydropantoate + NADPH + H+ (R02472, EC 1.1.1.169). Catalysed by 2-dehydropantoate 2-reductase: panE (SbBS512_E0347).
4) New starting compound: L-Aspartate => beta-Alanine. L-Aspartate <=> beta-Alanine + CO2 (R00489, EC 4.1.1.11). Catalysed by aspartate 1-decarboxylase: panD (SbBS512_E0124).
5) (R)-Pantoate + beta-Alanine => Pantothenate. ATP + (R)-Pantoate + beta-Alanine <=> AMP + Diphosphate + Pantothenate (R02473, EC 6.3.2.1). Catalysed by pantoate--beta-alanine ligase: panC (SbBS512_E0126).

Coenzyme A biosynthesis, pantothenate => CoA (module M00120, complete in this genome)
1) Pantothenate => D-4'-Phosphopantothenate. ATP + Pantothenate <=> ADP + D-4'-Phosphopantothenate (R03018, EC 2.7.1.33). Catalysed by type I pantothenate kinase: coaA (SbBS512_E4462).
2) D-4'-Phosphopantothenate => (R)-4'-Phosphopantothenoyl-L-cysteine. CTP + D-4'-Phosphopantothenate + L-Cysteine <=> CMP + Diphosphate + (R)-4'-Phosphopantothenoyl-L-cysteine (R04231, EC 6.3.2.5). Catalysed by phosphopantothenoylcysteine decarboxylase / phosphopantothenate---cysteine ligase: coaBC (SbBS512_E4064).
3) (R)-4'-Phosphopantothenoyl-L-cysteine => Pantetheine 4'-phosphate. (R)-4'-Phosphopantothenoyl-L-cysteine <=> Pantetheine 4'-phosphate + CO2 (R03269, EC 4.1.1.36). Catalysed by phosphopantothenoylcysteine decarboxylase / phosphopantothenate---cysteine ligase: coaBC.
4) Pantetheine 4'-phosphate <=> Dephospho-CoA. ATP + Pantetheine 4'-phosphate <=> Diphosphate + Dephospho-CoA (R03035, EC 2.7.7.3). Catalysed by pantetheine-phosphate adenylyltransferase: coaD (SbBS512_E4059).
5) Dephospho-CoA => CoA. ATP + Dephospho-CoA <=> ADP + CoA (R00130, EC 2.7.1.24). Catalysed by dephospho-CoA kinase: coaE (SbBS512_E0096).

Further reactions
Pantetheine 4'-phosphate <=> Dephospho-CoA. Dephospho-CoA + H2O <=> Pantetheine 4'-phosphate + AMP (R03036, EC 3.6.1.9). Catalysed by nucleoside triphosphate diphosphatase: SbBS512_E3092.
CoA + Apo-[acyl-carrier protein] => Acyl-carrier protein + Adenosine 3',5'-bisphosphate. CoA + Apo-[acyl-carrier protein] <=> Adenosine 3',5'-bisphosphate + Acyl-carrier protein (R01625, EC 2.7.8.7, 2.7.8.-). Catalysed by holo-[acyl-carrier protein] synthase: acpS (SbBS512_E2928); 4'-phosphopantetheinyl transferase: acpT (SbBS512_E3847).
Acyl-carrier protein => Pantetheine 4'-phosphate + Apo-[acyl-carrier protein]. Acyl-carrier protein + H2O <=> Pantetheine 4'-phosphate + Apo-[acyl-carrier protein] (R01623, EC 3.1.4.14). Catalysed by acyl carrier protein phosphodiesterase: acpH (SbBS512_E0323).
Pyruvate => (S)-2-Acetolactate. (S)-2-Acetolactate + CO2 <=> 2 Pyruvate (R00226, EC 2.2.1.6). Catalysed by acetolactate synthase I/II/III large subunit: ilvB (SbBS512_E4248), ilvG (SbBS512_E4152); acetolactate synthase I/III small subunit: ilvN (SbBS512_E4249), ilvH (SbBS512_E0072); acetolactate synthase II small subunit: ilvM (SbBS512_E4151).
(S)-2-Acetolactate => (R)-2,3-Dihydroxy-3-methylbutanoate. (R)-2,3-Dihydroxy-3-methylbutanoate + NADP+ <=> (S)-2-Acetolactate + NADPH + H+ (R04439, EC 1.1.1.86). Catalysed by ketol-acid reductoisomerase: ilvC (SbBS512_E4146).
(R)-2,3-Dihydroxy-3-methylbutanoate => 3-Methyl-2-oxobutanoic acid. (R)-2,3-Dihydroxy-3-methylbutanoate <=> 3-Methyl-2-oxobutanoic acid + H2O (R04441, EC 4.2.1.9). Catalysed by dihydroxy-acid dehydratase: ilvD (SbBS512_E4149).
5,6-Dihydrouracil <=> Uracil. 5,6-Dihydrouracil + NAD+ <=> Uracil + NADH + H+ (R00977, EC 1.3.1.1). Catalysed by dihydropyrimidine dehydrogenase (NAD+) subunit PreT: SbBS512_E0825; dihydropyrimidine dehydrogenase (NAD+) subunit PreA: SbBS512_E0824.
Pantetheine => Pantetheine 4'-phosphate. ATP + Pantetheine <=> ADP + Pantetheine 4'-phosphate (R02971, EC 2.7.1.33). Catalysed by type I pantothenate kinase: coaA.
N-((R)-Pantothenoyl)-L-cysteine => (R)-4'-Phosphopantothenoyl-L-cysteine. ATP + N-((R)-Pantothenoyl)-L-cysteine <=> ADP + (R)-4'-Phosphopantothenoyl-L-cysteine (R04391, EC 2.7.1.33). Catalysed by type I pantothenate kinase: coaA.

Modules complete in this genome
Valine/isoleucine biosynthesis, pyruvate => valine / 2-oxobutanoate => isoleucine (M00019)
Pantothenate biosynthesis, valine/L-aspartate => pantothenate (M00119)
Coenzyme A biosynthesis, pantothenate => CoA (M00120)
